L-glutamate biosynthesis III

Organism: Pseudomonas fluorescens SBW25
Source: PFLU216595Cyc 22.5 (computationally predicted pathway/genome database)

Identifier: GLUTSYNIII-PWY
Pathway class: L-glutamate Biosynthesis
Evidence: computational

Reactions in order:
1. H+ + ammonium + 2-oxoglutarate + NADPH <=> L-glutamate + H2O + NADP+ (EC 1.4.1.4; GLUTDEHYD-RXN)
   enzyme: glutamate synthase large subunit, encoded by PFLU_RS02045
   enzyme: glutamate synthase subunit beta, encoded by PFLU_RS02050
   enzyme: glutamate dehydrogenase, encoded by PFLU_RS17095, PFLU_RS26175

Genes (4): PFLU_RS02045, PFLU_RS02050, PFLU_RS17095, PFLU_RS26175
